Organism: Echinochloa crus-galli

Inferred computationally, by protein orthology, from the curated rice pathway; names of forms and residue numbers follow that pathway's proteins.

Steps (the source gives no order; links and order are inferred where one step's product is used by another):

Step 1. Export of Fe(II)-NA from xylem cell to extracellular space
Inputs: Fe(II)-NA [cytosol]
Outputs: Fe(II)-NA [extracellular region]
Where:
  Fe(II)-NA = complex of nicotianamine, Fe2+
  nicotianamine = (S,S,S)-nicotianamine
Followed by: step 2

Step 2. Import of Fe(II)-NA from extracelluar space to phloem cell
Inputs: Fe(II)-NA [extracellular region]
Outputs: Fe(II)-NA [cytosol]
Catalysed by: Homologues of YSL2 [plasma membrane], iron-nicotianamine transmembrane transporter activity
Where:
  Homologues of YSL2 = any of scaffold108.273, scaffold261.151, scaffold17.24
Followed by: step 1

Step 3. DMA efflux mediated by TOM1
Inputs: 2'-deoxymugineic acid [cytosol]
Outputs: 2'-deoxymugineic acid [extracellular region]
Catalysed by: Homologues of TOM1 [plasma membrane], transmembrane transporter activity
Where:
  Homologues of TOM1 = any of scaffold70.520, scaffold70.519, scaffold106.223, scaffold70.518, scaffold83.466
Follows, from another pathway: Synthesis of DMA

Step 4. Fe(III)-DMA influx through YSL16 membrane transporter
Inputs: Fe(III)-DMA [extracellular region]
Outputs: Fe(III)-DMA [cytosol]
Catalysed by: Homologues of YSL16 [plasma membrane], iron chelate transmembrane transporter activity
Where:
  Fe(III)-DMA = complex of 2'-deoxymugineic acid, Fe3+
  Homologues of YSL16 = any of scaffold288.50, scaffold49.530, scaffold400.73

Step 5. Fe(II) influx through IRT1 membrane transporter
Inputs: Fe2+ [extracellular region]
Outputs: Fe2+ [cytosol]

Step 6. Fe(II) influx through IRT2 membrane transporter
Inputs: Fe2+ [extracellular region]
Outputs: Fe2+ [cytosol]
Catalysed by: Homologues of IRT1 [plasma membrane], zinc ion transmembrane transporter activity
Where:
  Homologues of IRT1 = any of scaffold111.294, scaffold20.473, scaffold55.528

Step 7. Fe(II) influx through NRAMP1 membrane transporter
Inputs: Fe2+ [extracellular region]
Outputs: Fe2+ [cytosol]
Catalysed by: Homologues of NRAMP1 [plasma membrane], iron ion transmembrane transporter activity
Where:
  Homologues of NRAMP1 = any of scaffold28.58, scaffold23.264, scaffold71.290

Step 8. Export of Fe(II) from xylem cell to extracellular space
Inputs: Fe2+ [cytosol]
Outputs: Fe2+ [extracellular region]

Step 9. Import of Fe(II) from extracellular space to phloem cell
Inputs: Fe2+ [extracellular region]
Outputs: Fe2+ [cytosol]
Catalysed by: Homologues of IRT1 [plasma membrane], zinc ion transmembrane transporter activity

Step 10. DMA efflux mediated by TOM2
Inputs: 2'-deoxymugineic acid [cytosol]
Outputs: 2'-deoxymugineic acid [extracellular region]
Catalysed by: Homologues of TOM2 [plasma membrane], transmembrane transporter activity
Where:
  Homologues of TOM2 = any of scaffold96.109, scaffold97.83, scaffold144.147, scaffold50.196
Follows, from another pathway: Synthesis of DMA

Genes (21): scaffold106.223, scaffold108.273, scaffold111.294, scaffold144.147, scaffold17.24, scaffold20.473, scaffold23.264, scaffold261.151, scaffold28.58, scaffold288.50, scaffold400.73, scaffold49.530, scaffold50.196, scaffold55.528, scaffold70.518, scaffold70.519, scaffold70.520, scaffold71.290, scaffold83.466, scaffold96.109, scaffold97.83

These steps make up the pathway: Iron uptake and transport in root vascular system
Plant Reactome R-ECG-9025727; GO: iron ion transport (GO:0006826)

Part of: Response to iron deficiency